Glycolysis / Gluconeogenesis - Paludibacter propionicigenes
KEGG pathway ppn00010
Organism: Paludibacter propionicigenes (Prokaryotes > Bacteria > Bacteroidota > Paludibacter)
Derived from the reference map by orthology, which does not show that the pathway is active here.
Class: Metabolism > Carbohydrate metabolism

Glycolysis (Embden-Meyerhof pathway), glucose => pyruvate (module M00001, complete in this genome)
Step 1: alpha-D-Glucose => alpha-D-Glucose 6-phosphate. ATP + alpha-D-Glucose <=> ADP + alpha-D-Glucose 6-phosphate (R01786, EC 2.7.1.2). Catalysed by glucokinase: Palpr_0175.
Step 2: alpha-D-Glucose 6-phosphate <=> D-Fructose 6-phosphate (R13199, EC 5.3.1.9). Catalysed by glucose-6-phosphate isomerase: Palpr_3045.
Step 3: D-Fructose 6-phosphate => D-Fructose 1,6-bisphosphate. ATP + D-Fructose 6-phosphate <=> ADP + D-Fructose 1,6-bisphosphate (R00756, EC 2.7.1.11). Catalysed by 6-phosphofructokinase 1: Palpr_2798.
Step 4: D-Fructose 1,6-bisphosphate <=> Glycerone phosphate + D-Glyceraldehyde 3-phosphate (R01068, EC 4.1.2.13). Catalysed by fructose-bisphosphate aldolase, class II: Palpr_1919, Palpr_1922.
Step 5: Glycerone phosphate <=> D-Glyceraldehyde 3-phosphate. D-Glyceraldehyde 3-phosphate <=> Glycerone phosphate (R01015, EC 5.3.1.1). Catalysed by triosephosphate isomerase (TIM): Palpr_1264.
Step 6: D-Glyceraldehyde 3-phosphate <=> 3-Phospho-D-glyceroyl phosphate. D-Glyceraldehyde 3-phosphate + Orthophosphate + NAD+ <=> 3-Phospho-D-glyceroyl phosphate + NADH + H+ (R01061, EC 1.2.1.12). Catalysed by glyceraldehyde 3-phosphate dehydrogenase (phosphorylating): Palpr_1378.
Step 7: 3-Phospho-D-glyceroyl phosphate <=> 3-Phospho-D-glycerate. ATP + 3-Phospho-D-glycerate <=> ADP + 3-Phospho-D-glyceroyl phosphate (R01512, EC 2.7.2.3). Catalysed by phosphoglycerate kinase: Palpr_2610.
Step 8: 3-Phospho-D-glycerate <=> 2-Phospho-D-glycerate. 2-Phospho-D-glycerate <=> 3-Phospho-D-glycerate (R01518, EC 5.4.2.12). Catalysed by 2,3-bisphosphoglycerate-independent phosphoglycerate mutase: Palpr_1746; 2,3-bisphosphoglycerate-independent phosphoglycerate mutase: Palpr_2750.
Step 9: 2-Phospho-D-glycerate <=> Phosphoenolpyruvate. 2-Phospho-D-glycerate <=> Phosphoenolpyruvate + H2O (R00658, EC 4.2.1.11). Catalysed by enolase 1/2/3: Palpr_1047.
Step 10: Phosphoenolpyruvate => Pyruvate. ATP + Pyruvate <=> ADP + Phosphoenolpyruvate (R00200, EC 2.7.1.40). Catalysed by pyruvate kinase: Palpr_2245.

Further reactions
Oxaloacetate => Phosphoenolpyruvate. ATP + Oxaloacetate <=> ADP + Phosphoenolpyruvate + CO2 (R00341, EC 4.1.1.49). Catalysed by phosphoenolpyruvate carboxykinase (ATP): Palpr_2112.
Pyruvate <=> Acetyl-CoA. 2 Reduced ferredoxin + Acetyl-CoA + CO2 + 2 H+ <=> 2 Oxidized ferredoxin + Pyruvate + CoA (R01196, EC 1.2.7.1, 1.2.7.11). Catalysed by 2-oxoglutarate/2-oxoacid ferredoxin oxidoreductase subunit alpha: Palpr_1927, Palpr_0520; 2-oxoglutarate/2-oxoacid ferredoxin oxidoreductase subunit beta: Palpr_1928, Palpr_0519; pyruvate-ferredoxin/flavodoxin oxidoreductase: Palpr_0370.
Enzyme N6-(dihydrolipoyl)lysine <=> Enzyme N6-(lipoyl)lysine. Enzyme N6-(dihydrolipoyl)lysine + NAD+ <=> Enzyme N6-(lipoyl)lysine + NADH + H+ (R07618, EC 1.8.1.4). Catalysed by dihydrolipoyl dehydrogenase: Palpr_2286.
alpha-D-Glucose <=> beta-D-Glucose (R01602, EC 5.1.3.3). Catalysed by aldose 1-epimerase: Palpr_2776, Palpr_2138, Palpr_0750, Palpr_0920.
beta-D-Glucose => beta-D-Glucose 6-phosphate. ATP + beta-D-Glucose <=> ADP + beta-D-Glucose 6-phosphate (R01600, EC 2.7.1.2). Catalysed by glucokinase: Palpr_0175.
alpha-D-Glucose 6-phosphate <=> beta-D-Glucose 6-phosphate (R02739, EC 5.3.1.9). Catalysed by glucose-6-phosphate isomerase: Palpr_3045.
alpha-D-Glucose 6-phosphate <=> beta-D-Fructose 6-phosphate (R02740, EC 5.3.1.9). Catalysed by glucose-6-phosphate isomerase: Palpr_3045.
D-Fructose 6-phosphate <=> D-Fructose 1,6-bisphosphate. Diphosphate + D-Fructose 6-phosphate <=> Orthophosphate + D-Fructose 1,6-bisphosphate (R00764, EC 2.7.1.90). Catalysed by diphosphate-dependent phosphofructokinase: Palpr_0153.
Pyruvate <=> Phosphoenolpyruvate. ATP + Pyruvate + Orthophosphate <=> AMP + Phosphoenolpyruvate + Diphosphate (R00206, EC 2.7.9.1). Catalysed by pyruvate, orthophosphate dikinase: Palpr_0100.
Acetate => Acetyl-CoA. ATP + Acetate + CoA <=> AMP + Diphosphate + Acetyl-CoA (R00235, EC 6.2.1.1). Catalysed by acetyl-CoA synthetase: Palpr_2011.
Ethanol <=> Acetaldehyde. Ethanol + NADP+ <=> Acetaldehyde + NADPH + H+ (R00746, EC 1.1.1.2). Catalysed by alcohol dehydrogenase (NADP+): Palpr_2608, Palpr_2282.
D-Glucose 1-phosphate => alpha-D-Glucose. D-Glucose 1-phosphate + H2O <=> alpha-D-Glucose + Orthophosphate (R00947, EC 3.1.3.10). Catalysed by glucose-1-phosphatase: Palpr_2757.
D-Glucose 1-phosphate <=> alpha-D-Glucose 6-phosphate (R00959, EC 5.4.2.2). Catalysed by phosphoglucomutase: Palpr_0854.

Modules complete in this genome
Glycolysis, core module involving three-carbon compounds (M00002)
Glycolysis (Embden-Meyerhof pathway), glucose => pyruvate (M00001)
Pyruvate oxidation, pyruvate => acetyl-CoA (M00307)
